Protein lipoylation via exogenous pathway in Odobenus rosmarus divergens

Class: Protein modification. Proteins placed by automatic annotation (unreviewed entries).

Sub-pathway: protein N(6)-(lipoyl)lysine from lipoate
Step 2 of 2: lipoyl amidotransferase (EC 2.3.1.200). Genes: LIPT1 (A0A2U3VXK4)
  N(6)-[(R)-lipoyl]-L-lysyl-[glycine-cleavage complex H protein] + L-lysyl-[lipoyl-carrier protein] = L-lysyl-[glycine-cleavage complex H protein] + N(6)-[(R)-lipoyl]-L-lysyl-[lipoyl-carrier protein] [RHEA:16413]
  (R)-lipoyl-5'-AMP + L-lysyl-[lipoyl-carrier protein] = N(6)-[(R)-lipoyl]-L-lysyl-[lipoyl-carrier protein] + AMP + 2 H(+) [RHEA:20473]
